# Pthlh
Organism: Rattus norvegicus (translated from human by orthology)
Evidence: text mining, prediction, high-throughput screens or automatic expansion of pathway diagrams; not curated as such by hand
Identifier: A0A8I5ZLU3

Text-mined or predicted regulation:
Prkcb (Protein kinase C beta type) acts on Pthlh [NetworKIN; PMID 17570479]
Tp53 (Cellular tumor antigen p53) induces transcription of Pthlh [ExTRI, GEREDB, RegNetwork, TRED, DoRothEA confidence D; PMID 11132926, 8537338, 8752179]
A0A0G2JSI8 induces transcription of Pthlh [ExTRI, GEREDB, HTRIdb, RegNetwork, TRED, DoRothEA confidence D; PMID 8462465, 20610535]
A6K9B6 induces transcription of Pthlh [ExTRI, GEREDB; PMID 16284117, 17328886]
Nfil3 (Nuclear factor interleukin-3-regulated protein) induces transcription of Pthlh [ExTRI; PMID 18829486, 21826652]
Runx2 induces transcription of Pthlh [GEREDB; PMID 12952183, 18829534]
A6J8V5 induces transcription of Pthlh [ExTRI; PMID 17554373]
Cebpb (CCAAT/enhancer-binding protein beta) induces transcription of Pthlh [ExTRI; PMID 17390372]
D4A1T1 induces transcription of Pthlh [ExTRI; PMID 8537338]
Epas1 induces transcription of Pthlh [ExTRI; PMID 20890122]
Sox6 induces transcription of Pthlh [GEREDB; PMID 19759178]
Sp7 induces transcription of Pthlh [ExTRI; PMID 18829486]
Tfap2a induces transcription of Pthlh [ExTRI; PMID 12654297]
Transcription factors without a cited paper, each regulates transcription of Pthlh: A0A0G2JXN7, Batf, Bcl11a, Ebf1, Ep300, Mef2a, Mef2c, Pax5, Rad21, Smc3, Spi1, Tbp, Tcf12, Yy1, Znf143 [ENCODE-distal]; A0A8I5ZMQ8 [ENCODE-distal, PAZAR, DoRothEA confidence D]; A0A8I6A7Z0, A6KCU0, Rara [RegNetwork, TRED, DoRothEA confidence D]; A0A8I6AEB9, Klf6, Nfe2l1, Zzz3 [ReMap, DoRothEA confidence D]; A6IHU9, E2f4, Egr1, Fos, Foxa1, Gata2, Gata3, Hnf4a, Prdm14, Tfap2c [PAZAR, DoRothEA confidence D]; Suz12 [ENCODE-proximal]